Methane metabolism - Anatilimnocola aquadivae NA78
KEGG pathway aaqd00680
Organism: Anatilimnocola aquadivae NA78
Genes are placed on KEGG's reference pathway by orthology. The organism may not use every step.
Only part of this genome's gene assignments is listed here.
Class: Metabolism > Energy metabolism

Methane is metabolized principally by methanotrophs and methanogens in the global carbon cycle. Methanotrophs consume methane as the only source of carbon, while methanogens produce methane as a metabolic byproduct. Methylotrophs, which are microorganisms that can obtain energy for growth by oxidizing one-carbon compounds, such as methanol and methane, are situated between methanotrophs and methanogens. Methanogens can obtain energy for growth by converting a limited number of substrates to methane under anaerobic conditions. Three types of methanogenic pathways are known: CO2 to methane, methanol to methane, and acetate to methane. Methanogens use 2-mercaptoethanesulfonate (CoM; coenzyme M) as the terminal methyl carrier in methanogenesis and have four enzymes for CoM biosynthesis. Coenzyme B-Coenzyme M heterodisulfide reductase (Hdr), requiring for the final reaction steps of methanogenic pathway, is divided into two types: cytoplasmic HdrABC in most methanogens and membrane-bound HdrED in Methanosarcina species. In methanotrophs and methyltrophs methane is oxidized to form formaldehyde, which is at the diverging point for further oxidation to CO2 for energy source and assimilation for biosynthesis. There are three pathways that convert formaldehyde to C2 or C3 compounds: serine pathway, ribulose monophosphate pathway, and xylulose monophosphate pathway. The first two pathways are found in prokaryotes and the third is found in yeast. As a special case of methylotrophs, various amines can be used as carbon sources in trimethylamine metabolism.

## Reactions
* Formylmethanofuran => 5-Formyl-5,6,7,8-tetrahydromethanopterin. Formylmethanofuran + 5,6,7,8-Tetrahydromethanopterin <=> Methanofuran + 5-Formyl-5,6,7,8-tetrahydromethanopterin (R03390, EC 2.3.1.101). Catalysed by formylmethanofuran--tetrahydromethanopterin N-formyltransferase: fhcD (NA78x_005142).
